# Vesicle trafficking > exocytic trafficking

Organism: Physcomitrium patens
Source: MapMan bin assignment (PLAZA 5.0)

Vesicle trafficking > exocytic trafficking > Exocyst complex (37):
LOC112284892, Pp3c11_16980, LOC112285122, LOC112282146, LOC112279416, LOC112285984, LOC112288871, LOC112289928, LOC112288760, LOC112290271, LOC112283495, LOC112294431, LOC112288237, LOC112282078, LOC112278341, LOC112288963, LOC112283680, LOC112276433, LOC112283742, LOC112281811, LOC112291714, LOC112278118, LOC112293312, Pp3c24_8390, LOC112294603,
LOC112280637, LOC112291802, LOC112290533, LOC112292876, LOC112289644, LOC112293493, LOC112292760, LOC112274011, LOC112286073, LOC112288546, LOC112286801, Pp3c10_23750

Vesicle trafficking > exocytic trafficking > exocytosis regulation (14):
- LOC112282458 (secretory carrier-associated membrane protein 2)
- LOC112279189 (uncharacterized LOC112279189)
- Pp3c2_36750
- LOC112277118 (secretory carrier-associated membrane protein 2)
- LOC112287412 (secretory carrier-associated membrane protein 1)
- Pp3c22_21255
- Pp3c22_21290
- LOC112288884 (uncharacterized LOC112288884)
- LOC112272711 (uncharacterized LOC112272711)
- LOC112289903 (secretory carrier-associated membrane protein 1)
- Pp3c2_36751
- LOC112278026 (DENN domain and WD repeat-containing protein SCD1)
- LOC112278679 (secretory carrier-associated membrane protein)
- LOC112295976 (coiled-coil domain-containing protein SCD2)

Vesicle trafficking > exocytic trafficking > secretory vesicle trafficking (11):
- LOC112277724 (Golgi apparatus membrane protein-like protein ECHIDNA)
- LOC112277983 (Golgi apparatus membrane protein-like protein ECHIDNA)
- LOC112281491 (Golgi apparatus membrane protein-like protein ECHIDNA)
- LOC112281837 (uncharacterized LOC112281837)
- LOC112282204 (protein TRANSPARENT TESTA 9)
- LOC112288794 (protein YIP4b)
- LOC112293669 (protein TRANSPARENT TESTA 9)
- Pp3c1_31750
- Pp3c1_31760
- Pp3c7_23160
- Pp3c7_23220

Identifier: 22.5
Parent bin: Vesicle trafficking
Child terms with annotated genes: Vesicle trafficking > exocytic trafficking > Exocyst complex (37); Vesicle trafficking > exocytic trafficking > exocytosis regulation (14); Vesicle trafficking > exocytic trafficking > secretory vesicle trafficking (11)
